Glycolysis in Caldimicrobium thiodismutans TF1

Genome GCF_001548275.1 (Thermodesulfobacteriota); 10 of 18 orthologous groups present.

- Glk, Glucokinase (COG0837; EC 2.7.1.2): THC_RS05270 (WP_068514358.1, 316 aa)
  D-glucose + ATP = D-glucose 6-phosphate + ADP + H(+)
- Pgi, Glucose-6-phosphate isomerase (COG0166; EC 5.3.1.9): THC_RS05075 (WP_068514262.1, 572 aa)
  alpha-D-glucose 6-phosphate = beta-D-fructose 6-phosphate
- PfkA, 6-phosphofructokinase, ATP- or PPi-dependent (COG0205; EC 2.7.1.11;EC 2.7.1.90): THC_RS05780 (WP_068514634.1, 449 aa)
  beta-D-fructose 6-phosphate + ATP = beta-D-fructose 1,6-bisphosphate + ADP + H(+); beta-D-fructose 6-phosphate + diphosphate = beta-D-fructose 1,6-bisphosphate + phosphate + H(+)
- RbsK, 6-phosphofructokinase, ribokinase family (COG0524; EC 2.7.1.11): THC_RS05520 (WP_068514499.1, 334 aa)
  beta-D-fructose 6-phosphate + ATP = beta-D-fructose 1,6-bisphosphate + ADP + H(+)
- Fba, Fructose bisphosphate aldolase, class II (COG0191; EC 4.1.2.13): THC_RS07405 (WP_068515516.1, 417 aa)
  beta-D-fructose 1,6-bisphosphate = D-glyceraldehyde 3-phosphate + dihydroxyacetone phosphate
- TpiA, Triosephosphate isomerase (COG0149; EC 5.3.1.1): THC_RS09625 (WP_068515015.1, 253 aa)
  D-glyceraldehyde 3-phosphate = dihydroxyacetone phosphate
- GapA, Glyceraldehyde-3-phosphate dehydrogenase (COG0057; EC 1.2.1.12): THC_RS02680 (WP_068512964.1, 412 aa), THC_RS02690 (WP_068512969.1, 335 aa)
  D-glyceraldehyde 3-phosphate + phosphate + NAD(+) = (2R)-3-phospho-glyceroyl phosphate + NADH + H(+)
- Pgk, 3-phosphoglycerate kinase (COG0126; EC 2.7.2.3): THC_RS09620 (WP_068515012.1, 386 aa)
  (2R)-3-phosphoglycerate + ATP = (2R)-3-phospho-glyceroyl phosphate + ADP
- ApgM, Phosphoglycerate mutase, BPG-independent, archaeal type (COG3635; EC 5.4.2.12): THC_RS03635 (WP_068513487.1, 408 aa), THC_RS04275 (WP_082706280.1, 448 aa)
  (2R)-2-phosphoglycerate = (2R)-3-phosphoglycerate
- Eno, Enolase (COG0148; EC 4.2.1.11): THC_RS01385 (WP_068512263.1, 425 aa)
  (2R)-2-phosphoglycerate = phosphoenolpyruvate + H2O
Not found in this genome: Hxk (COG5026), OxdD (COG2140), Pfk2 (COG4809), Fba1 (COG3588), FbaB (COG1830), GpmA (COG0588), GpmI (COG0696), PykF (COG0469)
